# Nicotinate and nicotinamide metabolism - Arthrobacter citreus
KEGG pathway acit00760
Organism: Arthrobacter citreus (Prokaryotes > Bacteria > Actinomycetota > Arthrobacter)
The steps and any description are KEGG's general ones. This genome's genes are matched to them by orthology.
Class: Metabolism > Metabolism of cofactors and vitamins

[NAD biosynthesis, aspartate => quinolinate => NAD (module M00115, complete in this genome)]
(1) L-Aspartate => Iminoaspartate. L-Aspartate + Oxygen <=> Iminoaspartate + Hydrogen peroxide (R00481, EC 1.4.3.16). Catalysed by L-aspartate oxidase: nadB (HPK19_23500). Alternatively: L-Aspartate + NAD+ <=> Iminoaspartate + NADH + H+ (R07410, EC 1.4.1.21). Catalysed by aspartate dehydrogenase: HPK19_12845, nadX (HPK19_19970). Alternatively: L-Aspartate + NADP+ <=> Iminoaspartate + NADPH + H+ (R07407, EC 1.4.1.21). Catalysed by aspartate dehydrogenase: HPK19_12845, nadX.
(2) Iminoaspartate => Quinolinate. Quinolinate + 2 H2O + Orthophosphate <=> Iminoaspartate + Glycerone phosphate (R04292, EC 2.5.1.72). Catalysed by quinolinate synthase: nadA (HPK19_23510).
(3) Quinolinate => Nicotinate D-ribonucleotide. Nicotinate D-ribonucleotide + Diphosphate + CO2 <=> Quinolinate + 5-Phospho-alpha-D-ribose 1-diphosphate (R03348, EC 2.4.2.19). Catalysed by nicotinate-nucleotide pyrophosphorylase (carboxylating): nadC (HPK19_23505).
(4) Nicotinate D-ribonucleotide <=> Deamino-NAD+. ATP + Nicotinate D-ribonucleotide <=> Diphosphate + Deamino-NAD+ (R03005, EC 2.7.7.18). Catalysed by nicotinate-nucleotide adenylyltransferase: nadD (HPK19_12770).
(5) Deamino-NAD+ => NAD+. ATP + Deamino-NAD+ + Ammonia <=> AMP + Diphosphate + NAD+ (R00189, EC 6.3.1.5). Catalysed by NAD+ synthase: nadE (HPK19_12775).

[Further reactions]
- Succinate semialdehyde => Succinate. Succinate semialdehyde + NAD+ + H2O <=> Succinate + NADH + H+ (R00713, EC 1.2.1.16). Catalysed by succinate-semialdehyde dehydrogenase / glutarate-semialdehyde dehydrogenase: HPK19_20115.
- Succinate semialdehyde => Succinate. Succinate semialdehyde + NADP+ + H2O <=> Succinate + NADPH + H+ (R00714, EC 1.2.1.16, 1.2.1.79). Catalysed by succinate-semialdehyde dehydrogenase / glutarate-semialdehyde dehydrogenase: HPK19_20115.
- Nicotinate D-ribonucleotide <=> Nicotinate. Nicotinate D-ribonucleotide + Diphosphate + ADP + Orthophosphate <=> Nicotinate + 5-Phospho-alpha-D-ribose 1-diphosphate + ATP + H2O + H+ (R01724, EC 6.3.4.21). Catalysed by nicotinate phosphoribosyltransferase: HPK19_12765, HPK19_22175.
- Nicotinate D-ribonucleotide => Nicotinate D-ribonucleoside. Nicotinate D-ribonucleotide + H2O <=> Nicotinate D-ribonucleoside + Orthophosphate (R03346, EC 3.1.3.5). Catalysed by 5'-nucleotidase: HPK19_01435, HPK19_15135; 2',3'-cyclic-nucleotide 2'-phosphodiesterase / 3'-nucleotidase / 5'-nucleotidase: HPK19_11325.
- Nicotinate D-ribonucleoside <=> Nicotinate. Nicotinate D-ribonucleoside + Orthophosphate <=> Nicotinate + alpha-D-Ribose 1-phosphate + H+ (R02295, EC 2.4.2.1). Catalysed by purine-nucleoside phosphorylase: HPK19_02520, HPK19_17400; purine-nucleoside phosphorylase: deoD (HPK19_08135), deoD (HPK19_10590).
- Nicotinamide D-ribonucleotide <=> NAD+. ATP + Nicotinamide D-ribonucleotide <=> Diphosphate + NAD+ (R00137, EC 2.7.7.18). Catalysed by nicotinate-nucleotide adenylyltransferase: nadD.
- NAD+ => NADP+. ATP + NAD+ <=> ADP + NADP+ (R00104, EC 2.7.1.23). Catalysed by NAD+ kinase: HPK19_12010.
- Nicotinamide D-ribonucleotide => Nicotinamide-beta-riboside. Nicotinamide D-ribonucleotide + H2O <=> Nicotinamide-beta-riboside + Orthophosphate (R02323, EC 3.1.3.5). Catalysed by 5'-nucleotidase: HPK19_01435, HPK19_15135; 2',3'-cyclic-nucleotide 2'-phosphodiesterase / 3'-nucleotidase / 5'-nucleotidase: HPK19_11325.
- Nicotinamide-beta-riboside <=> Nicotinamide. Nicotinamide-beta-riboside + Orthophosphate <=> Nicotinamide + alpha-D-Ribose 1-phosphate (R02294, EC 2.4.2.1). Catalysed by purine-nucleoside phosphorylase: HPK19_02520, HPK19_17400; purine-nucleoside phosphorylase: deoD.

[Modules complete in this genome]
- NAD biosynthesis, aspartate => quinolinate => NAD (M00115)
